Glycolysis in Cellulomonas fimi ATCC 484

Class: Carbohydrate degradation. Proteins placed by automatic annotation (unreviewed entries).

Sub-pathway: D-glyceraldehyde 3-phosphate and glycerone phosphate from D-glucose
Step 2 of 4: glucose-6-phosphate isomerase (EC 5.3.1.9). Genes: pgi (Celf_1341, F4H4Z6)
  alpha-D-glucose 6-phosphate = beta-D-fructose 6-phosphate [RHEA:11816]
Step 3 of 4: diphosphate--fructose-6-phosphate 1-phosphotransferase (EC 2.7.1.90). Genes: pfp (Celf_2171, F4H1K0)
  beta-D-fructose 6-phosphate + diphosphate = beta-D-fructose 1,6-bisphosphate + phosphate + H(+) [RHEA:13613]
Step 3 of 4: 6-phosphofructokinase (EC 2.7.1.11). Genes: pfkA (Celf_1847, F4GYY7), pfkA (Celf_3566, F4H3K9)
  beta-D-fructose 6-phosphate + ATP = beta-D-fructose 1,6-bisphosphate + ADP + H(+) [RHEA:16109]
Step 4 of 4: fructose-bisphosphate aldolase (EC 4.1.2.13). Genes: Celf_3241 (F4H0I6)
  beta-D-fructose 1,6-bisphosphate = D-glyceraldehyde 3-phosphate + dihydroxyacetone phosphate [RHEA:14729]

Sub-pathway: D-glyceraldehyde 3-phosphate from glycerone phosphate
Step 1 of 1: triose-phosphate isomerase (EC 5.3.1.1). Genes: tpiA (Celf_1866, F4GZ06)
  D-glyceraldehyde 3-phosphate = dihydroxyacetone phosphate [RHEA:18585]

Sub-pathway: pyruvate from D-glyceraldehyde 3-phosphate
Step 2 of 5: phosphoglycerate kinase (EC 2.7.2.3). Genes: pgk (Celf_1865, F4GZ05)
  (2R)-3-phosphoglycerate + ATP = (2R)-3-phospho-glyceroyl phosphate + ADP [RHEA:14801]
Step 3 of 5: phosphoglycerate mutase (2,3-diphosphoglycerate-dependent) (EC 5.4.2.11); phosphoglycerate mutase (2,3-diphosphoglycerate-independent) (EC 5.4.2.12). Genes: gpmA (Celf_0585, F4GY57)
  (2R)-2-phosphoglycerate = (2R)-3-phosphoglycerate [RHEA:15901]
Step 4 of 5: phosphopyruvate hydratase (EC 4.2.1.11). Genes: eno (Celf_3025, F4GYM5)
  (2R)-2-phosphoglycerate = phosphoenolpyruvate + H2O [RHEA:10164]
Step 5 of 5: pyruvate kinase (EC 2.7.1.40). Genes: Celf_1813 (F4GYF4)
  pyruvate + ATP = phosphoenolpyruvate + ADP + H(+) [RHEA:18157]
